Sucrose metabolism in Vibrio ichthyoenteri ATCC 700023

Class: Glycan biosynthesis. Proteins placed by automatic annotation (unreviewed entries).

Other members. Genes: VII00023_12396 (F9RZ99)
